Biotin biosynthesis in Micromonospora arborensis

Class: Cofactor biosynthesis. Proteins placed by automatic annotation (unreviewed entries).

Sub-pathway: 7,8-diaminononanoate from 8-amino-7-oxononanoate (SAM route)
Step 1 of 1: adenosylmethionine--8-amino-7-oxononanoate transaminase (EC 2.6.1.62). Genes: bioA (C7C45_24485, A0A318NP42)
  (8S)-8-amino-7-oxononanoate + S-adenosyl-L-methionine = S-adenosyl-4-methylsulfanyl-2-oxobutanoate + (7R,8S)-7,8-diammoniononanoate [RHEA:16861]

Sub-pathway: biotin from 7,8-diaminononanoate
Step 1 of 2: dethiobiotin synthase (EC 6.3.3.3). Genes: bioD (C7C45_25235, A0A318NNS0)
  (7R,8S)-7,8-diammoniononanoate + CO2 + ATP = (4R,5S)-dethiobiotin + ADP + phosphate + 3 H(+) [RHEA:15805]
Step 2 of 2: biotin synthase (EC 2.8.1.6). Genes: bioB (C7C45_25225, A0A318NHB1)
  (4R,5S)-dethiobiotin + (sulfur carrier)-SH + 2 reduced [2Fe-2S]-[ferredoxin] + 2 S-adenosyl-L-methionine = (sulfur carrier)-H + biotin + 2 5'-deoxyadenosine + 2 L-methionine + 2 oxidized [2Fe-2S]-[ferredoxin] [RHEA:22060]
